Creatine biosynthesis in Larus smithsonianus

Class: Amine and polyamine biosynthesis. Proteins placed by automatic annotation (unreviewed entries).

Sub-pathway: creatine from L-arginine and glycine
Step 1 of 2: glycine amidinotransferase (EC 2.1.4.1). Genes: Gatm (LARSMI_R10657, A0A852H4B5)
  L-arginine + glycine = guanidinoacetate + L-ornithine [RHEA:13201]
